IMP biosynthesis via de novo pathway in Serinibacter arcticus

Class: Purine metabolism. Proteins placed by automatic annotation (unreviewed entries).

Sub-pathway: IMP from 5-formamido-1-(5-phospho-D-ribosyl)imidazole-4-carboxamide
Step 1 of 1: IMP cyclohydrolase (EC 3.5.4.10); phosphoribosylaminoimidazolecarboxamide formyltransferase (EC 2.1.2.3). Genes: purH (C8046_06660, A0A2U1ZTR7), purH (SERN_0432, A0A4Z1E4N1)
  IMP + H2O = 5-formamido-1-(5-phospho-D-ribosyl)imidazole-4-carboxamide [RHEA:18445]
  (6R)-10-formyltetrahydrofolate + 5-amino-1-(5-phospho-beta-D-ribosyl)imidazole-4-carboxamide = 5-formamido-1-(5-phospho-D-ribosyl)imidazole-4-carboxamide + (6S)-5,6,7,8-tetrahydrofolate [RHEA:22192]

Sub-pathway: N(1)-(5-phospho-D-ribosyl)glycinamide from 5-phospho-alpha-D-ribose 1-diphosphate
Step 1 of 2: amidophosphoribosyltransferase (EC 2.4.2.14). Genes: purF (C8046_14985, A0A2U1ZXP4), purF (SERN_1612, A0A4Z1E3V3)
  5-phospho-beta-D-ribosylamine + L-glutamate + diphosphate = 5-phospho-alpha-D-ribose 1-diphosphate + L-glutamine + H2O [RHEA:14905]
Step 2 of 2: phosphoribosylamine--glycine ligase (EC 6.3.4.13). Genes: purD (C8046_14690, A0A2U1ZXI8), purD (SERN_1560, A0A4Z1E129)
  5-phospho-beta-D-ribosylamine + glycine + ATP = N(1)-(5-phospho-beta-D-ribosyl)glycinamide + ADP + phosphate + H(+) [RHEA:17453]

Sub-pathway: N(2)-formyl-N(1)-(5-phospho-D-ribosyl)glycinamide from N(1)-(5-phospho-D-ribosyl)glycinamide (10-formyl THF route)
Step 1 of 1: phosphoribosylglycinamide formyltransferase 1 (EC 2.1.2.2). Genes: purN (C8046_06665, A0A2U1ZTR5), purN (SERN_0433, A0A4Z1E9X8)
  N(1)-(5-phospho-beta-D-ribosyl)glycinamide + (6R)-10-formyltetrahydrofolate = N(2)-formyl-N(1)-(5-phospho-beta-D-ribosyl)glycinamide + (6S)-5,6,7,8-tetrahydrofolate + H(+) [RHEA:15053]

Sub-pathway: 5-amino-1-(5-phospho-D-ribosyl)imidazole from N(2)-formyl-N(1)-(5-phospho-D-ribosyl)glycinamide
Step 1 of 2: phosphoribosylformylglycinamidine synthase (EC 6.3.5.3). Genes: purS (C8046_14750, A0A2U1ZXL2), purL (C8046_14830, A0A2U1ZXS4), purS (SERN_1570, A0A4Z1E139), purL (SERN_1586, A0A4Z1E483)
  N(2)-formyl-N(1)-(5-phospho-beta-D-ribosyl)glycinamide + L-glutamine + ATP + H2O = 2-formamido-N(1)-(5-O-phospho-beta-D-ribosyl)acetamidine + L-glutamate + ADP + phosphate + H(+) [RHEA:17129]
Step 1 of 2: phosphoribosylformylglycinamidine synthase (EC 6.3.5.3); glutaminase (EC 3.5.1.2). Genes: purQ (C8046_14755, A0A2U1ZXP5), purQ (SERN_1571, A0A4Z1E7A3)
  N(2)-formyl-N(1)-(5-phospho-beta-D-ribosyl)glycinamide + L-glutamine + ATP + H2O = 2-formamido-N(1)-(5-O-phospho-beta-D-ribosyl)acetamidine + L-glutamate + ADP + phosphate + H(+) [RHEA:17129]
  L-glutamine + H2O = L-glutamate + NH4(+) [RHEA:15889]
Step 2 of 2: phosphoribosylformylglycinamidine cyclo-ligase (EC 6.3.3.1). Genes: purM (C8046_14995, A0A2U1ZXQ1), purM (SERN_1614, A0A4Z1E2Y7)
  2-formamido-N(1)-(5-O-phospho-beta-D-ribosyl)acetamidine + ATP = 5-amino-1-(5-phospho-beta-D-ribosyl)imidazole + ADP + phosphate + H(+) [RHEA:23032]

Sub-pathway: 5-amino-1-(5-phospho-D-ribosyl)imidazole-4-carboxylate from 5-amino-1-(5-phospho-D-ribosyl)imidazole (N5-CAIR route)
Step 1 of 2: 5-(carboxyamino)imidazole ribonucleotide synthase (EC 6.3.4.18). Genes: purK (SERN_2693, A0A4Z1E0D8)
  5-amino-1-(5-phospho-beta-D-ribosyl)imidazole + hydrogencarbonate + ATP = 5-carboxyamino-1-(5-phospho-D-ribosyl)imidazole + ADP + phosphate + 2 H(+) [RHEA:19317]
Step 2 of 2: 5-(carboxyamino)imidazole ribonucleotide mutase (EC 5.4.99.18). Genes: purE (C8046_17070, A0A2U2A089), purE (SERN_2694, A0A4Z1E0U8)
  5-carboxyamino-1-(5-phospho-D-ribosyl)imidazole + H(+) = 5-amino-1-(5-phospho-D-ribosyl)imidazole-4-carboxylate [RHEA:13193]

Sub-pathway: 5-amino-1-(5-phospho-D-ribosyl)imidazole-4-carboxamide from 5-amino-1-(5-phospho-D-ribosyl)imidazole-4-carboxylate
Step 1 of 2: phosphoribosylaminoimidazolesuccinocarboxamide synthase (EC 6.3.2.6). Genes: purC (C8046_14730, A0A2U1ZXJ9), purC (SERN_1568, A0A4Z1E0Y1)
  5-amino-1-(5-phospho-D-ribosyl)imidazole-4-carboxylate + L-aspartate + ATP = (2S)-2-[5-amino-1-(5-phospho-beta-D-ribosyl)imidazole-4-carboxamido]succinate + ADP + phosphate + 2 H(+) [RHEA:22628]

Sub-pathway: formate from 10-formyl-5,6,7,8-tetrahydrofolate
Step 1 of 1: formyltetrahydrofolate deformylase (EC 3.5.1.10). Genes: purU (C8046_06575, A0A2U1ZZJ7), purU (SERN_0421, A0A4Z1E4V9)
  (6R)-10-formyltetrahydrofolate + H2O = (6S)-5,6,7,8-tetrahydrofolate + formate + H(+) [RHEA:19833]
